Organism: Pedobacter endophyticus. Proteins placed by automatic annotation (unreviewed entries).

Sub-pathway: L-cysteine from L-serine
Step 2 of 2: cysteine synthase (EC 2.5.1.47). Genes: cysM (IZT61_17610, A0A7U3SQX8)
  O-acetyl-L-serine + hydrogen sulfide = L-cysteine + acetate [RHEA:14829]

Pathway: L-cysteine biosynthesis (amino-acid biosynthesis) in Pedobacter endophyticus.
